A KEGG organism pathway
Organism: Runella sp. SP2 (Prokaryotes > Bacteria > Bacteroidota > Runella)
The steps and any description are KEGG's general ones. This genome's genes are matched to them by orthology.

## Reaction sequence 1
Step 1: 5-Phospho-alpha-D-ribose 1-diphosphate + L-Glutamine => 5-Phosphoribosylamine. 5-Phosphoribosylamine + Diphosphate + L-Glutamate <=> L-Glutamine + 5-Phospho-alpha-D-ribose 1-diphosphate + H2O (R01072, EC 2.4.2.14). Catalysed by amidophosphoribosyltransferase: DTQ70_19375.
Step 2: 5-Phosphoribosylamine => 5'-Phosphoribosylglycinamide. ATP + 5-Phosphoribosylamine + Glycine <=> ADP + Orthophosphate + 5'-Phosphoribosylglycinamide (R04144, EC 6.3.4.13). Catalysed by phosphoribosylamine---glycine ligase: DTQ70_18535.
Step 3: 5'-Phosphoribosylglycinamide => 5'-Phosphoribosyl-N-formylglycinamide. 10-Formyltetrahydrofolate + 5'-Phosphoribosylglycinamide <=> Tetrahydrofolate + 5'-Phosphoribosyl-N-formylglycinamide (R04325, EC 2.1.2.2). Catalysed by phosphoribosylglycinamide formyltransferase 1: purN (DTQ70_21520).
Step 4: 5'-Phosphoribosyl-N-formylglycinamide => 2-(Formamido)-N1-(5'-phosphoribosyl)acetamidine. ATP + 5'-Phosphoribosyl-N-formylglycinamide + L-Glutamine + H2O <=> ADP + Orthophosphate + 2-(Formamido)-N1-(5'-phosphoribosyl)acetamidine + L-Glutamate (R04463, EC 6.3.5.3). Catalysed by phosphoribosylformylglycinamidine synthase subunit PurS: DTQ70_01020; phosphoribosylformylglycinamidine synthase subunit PurQ / glutaminase: DTQ70_26465; phosphoribosylformylglycinamidine synthase subunit PurL: DTQ70_08595.
Step 5: 2-(Formamido)-N1-(5'-phosphoribosyl)acetamidine => Aminoimidazole ribotide. ATP + 2-(Formamido)-N1-(5'-phosphoribosyl)acetamidine <=> ADP + Orthophosphate + Aminoimidazole ribotide (R04208, EC 6.3.3.1). Catalysed by phosphoribosylformylglycinamidine cyclo-ligase: DTQ70_24750.
Step 6: Aminoimidazole ribotide => 5-Carboxyamino-1-(5-phospho-D-ribosyl)imidazole. ATP + Aminoimidazole ribotide + HCO3- <=> ADP + Orthophosphate + 5-Carboxyamino-1-(5-phospho-D-ribosyl)imidazole (R07404, EC 6.3.4.18). Catalysed by 5-(carboxyamino)imidazole ribonucleotide synthase: DTQ70_02210.
Step 7: 5-Carboxyamino-1-(5-phospho-D-ribosyl)imidazole <=> 1-(5-Phospho-D-ribosyl)-5-amino-4-imidazolecarboxylate (R07405, EC 5.4.99.18). Catalysed by 5-(carboxyamino)imidazole ribonucleotide mutase: purE (DTQ70_02375).
Step 8: 1-(5-Phospho-D-ribosyl)-5-amino-4-imidazolecarboxylate <=> 1-(5'-Phosphoribosyl)-5-amino-4-(N-succinocarboxamide)-imidazole. ATP + 1-(5-Phospho-D-ribosyl)-5-amino-4-imidazolecarboxylate + L-Aspartate <=> ADP + Orthophosphate + 1-(5'-Phosphoribosyl)-5-amino-4-(N-succinocarboxamide)-imidazole (R04591, EC 6.3.2.6). Catalysed by phosphoribosylaminoimidazole-succinocarboxamide synthase: DTQ70_09180.
Step 9: 1-(5'-Phosphoribosyl)-5-amino-4-(N-succinocarboxamide)-imidazole <=> 1-(5'-Phosphoribosyl)-5-amino-4-imidazolecarboxamide. 1-(5'-Phosphoribosyl)-5-amino-4-(N-succinocarboxamide)-imidazole <=> Fumarate + 1-(5'-Phosphoribosyl)-5-amino-4-imidazolecarboxamide (R04559, EC 4.3.2.2). Catalysed by adenylosuccinate lyase: DTQ70_06575.
Step 10: 1-(5'-Phosphoribosyl)-5-amino-4-imidazolecarboxamide => 1-(5'-Phosphoribosyl)-5-formamido-4-imidazolecarboxamide. 10-Formyltetrahydrofolate + 1-(5'-Phosphoribosyl)-5-amino-4-imidazolecarboxamide <=> Tetrahydrofolate + 1-(5'-Phosphoribosyl)-5-formamido-4-imidazolecarboxamide (R04560, EC 2.1.2.3). Catalysed by phosphoribosylaminoimidazolecarboxamide formyltransferase / IMP cyclohydrolase: DTQ70_20515.
Step 11: 1-(5'-Phosphoribosyl)-5-formamido-4-imidazolecarboxamide <=> IMP. IMP + H2O <=> 1-(5'-Phosphoribosyl)-5-formamido-4-imidazolecarboxamide (R01127, EC 3.5.4.10). Catalysed by phosphoribosylaminoimidazolecarboxamide formyltransferase / IMP cyclohydrolase: DTQ70_20515.

## Reaction sequence 2
Step 1: IMP => Xanthosine 5'-phosphate. IMP + NAD+ + H2O <=> Xanthosine 5'-phosphate + NADH + H+ (R01130, EC 1.1.1.205). Catalysed by IMP dehydrogenase: DTQ70_03475.
Step 2: Xanthosine 5'-phosphate => GMP. ATP + Xanthosine 5'-phosphate + Ammonia <=> AMP + Diphosphate + GMP (R01230, EC 6.3.5.2). Catalysed by GMP synthase (glutamine-hydrolysing): DTQ70_15365. Alternatively: ATP + Xanthosine 5'-phosphate + L-Glutamine + H2O <=> AMP + Diphosphate + GMP + L-Glutamate (R01231, EC 6.3.5.2). Catalysed by GMP synthase (glutamine-hydrolysing): DTQ70_15365.
Step 3: GMP <=> GDP. ATP + GMP <=> ADP + GDP (R00332, EC 2.7.4.8). Catalysed by guanylate kinase: DTQ70_21330.
Step 4: GDP <=> GTP. ATP + GDP <=> ADP + GTP (R00330, EC 2.7.4.6). Catalysed by nucleoside-diphosphate kinase: DTQ70_26965.

## Reaction sequence 3
Step 1: IMP => N6-(1,2-Dicarboxyethyl)-AMP. GTP + IMP + L-Aspartate <=> GDP + Orthophosphate + N6-(1,2-Dicarboxyethyl)-AMP (R01135, EC 6.3.4.4). Catalysed by adenylosuccinate synthase: DTQ70_01230.
Step 2: N6-(1,2-Dicarboxyethyl)-AMP => AMP. N6-(1,2-Dicarboxyethyl)-AMP <=> Fumarate + AMP (R01083, EC 4.3.2.2). Catalysed by adenylosuccinate lyase: DTQ70_06575.
Step 3: AMP <=> ADP. ATP + AMP <=> 2 ADP (R00127, EC 2.7.4.3). Catalysed by adenylate kinase: DTQ70_20790; adenylate kinase: DTQ70_13365.
Step 4: ADP <=> ATP. ATP + NDP <=> ADP + Nucleoside triphosphate (R00331, EC 2.7.4.6). Catalysed by nucleoside-diphosphate kinase: DTQ70_26965.

## Reaction sequence 4
Step 1: ADP => dADP. dADP + Thioredoxin disulfide + H2O <=> Thioredoxin + ADP (R02017, EC 1.17.4.1). Catalysed by ribonucleoside-diphosphate reductase alpha chain: DTQ70_21800; ribonucleoside-diphosphate reductase beta chain: DTQ70_17250.
Step 2: dADP <=> dATP. ATP + dADP <=> ADP + dATP (R01137, EC 2.7.4.6). Catalysed by nucleoside-diphosphate kinase: DTQ70_26965.
Step 3: New starting compound: GDP => dGDP. dGDP + Thioredoxin disulfide + H2O <=> GDP + Thioredoxin (R02019, EC 1.17.4.1). Catalysed by ribonucleoside-diphosphate reductase alpha chain: DTQ70_21800; ribonucleoside-diphosphate reductase beta chain: DTQ70_17250.
Step 4: dGDP <=> dGTP. ATP + dGDP <=> ADP + dGTP (R01857, EC 2.7.4.6). Catalysed by nucleoside-diphosphate kinase: DTQ70_26965.
Step 5: New starting compound: CDP => dCDP. dCDP + Thioredoxin disulfide + H2O <=> Thioredoxin + CDP (R02024, EC 1.17.4.1). Catalysed by ribonucleoside-diphosphate reductase alpha chain: DTQ70_21800; ribonucleoside-diphosphate reductase beta chain: DTQ70_17250.
Step 6: dCDP => dCTP. ATP + dCDP <=> ADP + dCTP (R02326, EC 2.7.4.6). Catalysed by nucleoside-diphosphate kinase: DTQ70_26965.
Step 7: New starting compound: UDP => dUDP. dUDP + Thioredoxin disulfide + H2O <=> Thioredoxin + UDP (R02018, EC 1.17.4.1). Catalysed by ribonucleoside-diphosphate reductase alpha chain: DTQ70_21800; ribonucleoside-diphosphate reductase beta chain: DTQ70_17250.
Step 8: dUDP => dUTP. ATP + dUDP <=> ADP + dUTP (R02331, EC 2.7.4.6). Catalysed by nucleoside-diphosphate kinase: DTQ70_26965.

## Reaction sequence 5 (genes listed for only part of it)
Step 1: AMP => IMP. Reaction R00181. No gene is listed for this step.
Step 2: IMP => Inosine. IMP + H2O <=> Inosine + Orthophosphate (R01126, EC 3.1.3.5). Catalysed by 5'-nucleotidase: DTQ70_29625, DTQ70_05410; 5'/3'-nucleotidase: DTQ70_17365.
Step 3: From the substrate of step 1: AMP => Adenosine. AMP + H2O <=> Adenosine + Orthophosphate (R00183, EC 3.1.3.5). Catalysed by 5'-nucleotidase: DTQ70_29625, DTQ70_05410; 5'/3'-nucleotidase: DTQ70_17365.
Step 4: Adenosine => Inosine. Adenosine + H2O <=> Inosine + Ammonia (R01560, EC 3.5.4.4). Catalysed by purine-nucleoside/S-methyl-5'-thioadenosine phosphorylase / adenosine deaminase: pgeF (DTQ70_05440).
Step 5: Inosine <=> Hypoxanthine. Inosine + Orthophosphate <=> Hypoxanthine + alpha-D-Ribose 1-phosphate (R01863, EC 2.4.2.1). Catalysed by purine-nucleoside phosphorylase: DTQ70_09200; purine-nucleoside/S-methyl-5'-thioadenosine phosphorylase / adenosine deaminase: pgeF.
Step 6: Hypoxanthine => Xanthine. Reaction R01768 or R01769. No gene is listed for this step.
Step 7: Xanthine => Urate. Reaction R02103 or R02107. No gene is listed for this step.

## Reaction sequence 6 (genes listed for only part of it)
Step 1: GMP => Guanosine. GMP + H2O <=> Guanosine + Orthophosphate (R01227, EC 3.1.3.5). Catalysed by 5'-nucleotidase: DTQ70_29625, DTQ70_05410; 5'/3'-nucleotidase: DTQ70_17365.
Step 2: Guanosine <=> Guanine. Guanosine + Orthophosphate <=> Guanine + alpha-D-Ribose 1-phosphate (R02147, EC 2.4.2.1). Catalysed by purine-nucleoside phosphorylase: DTQ70_09200; purine-nucleoside/S-methyl-5'-thioadenosine phosphorylase / adenosine deaminase: pgeF.
Step 3: Guanine => Xanthine. Reaction R01676. No gene is listed for this step.
Step 4: Xanthine => Urate. Reaction R02103 or R02107. No gene is listed for this step.

## Further reactions
D-Ribose 5-phosphate => 5-Phospho-alpha-D-ribose 1-diphosphate. ATP + D-Ribose 5-phosphate <=> AMP + 5-Phospho-alpha-D-ribose 1-diphosphate (R01049, EC 2.7.6.1). Catalysed by ribose-phosphate pyrophosphokinase: DTQ70_21820, DTQ70_00330.
AMP => Adenine. AMP + H2O <=> Adenine + D-Ribose 5-phosphate (R00182, EC 3.2.2.4). Catalysed by AMP nucleosidase: DTQ70_21735.
Adenine => Hypoxanthine. Adenine + H2O <=> Hypoxanthine + Ammonia (R01244, EC 3.5.4.2). Catalysed by adenine deaminase: ade (DTQ70_00475).
Hypoxanthine => IMP. IMP + Diphosphate <=> Hypoxanthine + 5-Phospho-alpha-D-ribose 1-diphosphate (R01132, EC 2.4.2.8). Catalysed by hypoxanthine phosphoribosyltransferase: hpt (DTQ70_23675).
Adenine <=> Deoxyadenosine. Deoxyadenosine + Orthophosphate <=> Adenine + 2-Deoxy-D-ribose 1-phosphate (R02557, EC 2.4.2.1). Catalysed by purine-nucleoside phosphorylase: DTQ70_09200.
Deoxyadenosine => dAMP. ATP + Deoxyadenosine <=> ADP + dAMP (R02089, EC 2.7.1.76). Catalysed by deoxyadenosine/deoxycytidine kinase: DTQ70_17255.
dAMP <=> dADP. ATP + dAMP <=> ADP + dADP (R01547, EC 2.7.4.3). Catalysed by adenylate kinase: DTQ70_20790; adenylate kinase: DTQ70_13365.
dAMP <=> Deoxyadenosine. dAMP + H2O <=> Deoxyadenosine + Orthophosphate (R02088, EC 3.1.3.5). Catalysed by 5'-nucleotidase: DTQ70_29625, DTQ70_05410; 5'/3'-nucleotidase: DTQ70_17365.
Deoxyinosine <=> Hypoxanthine. Deoxyinosine + Orthophosphate <=> Hypoxanthine + 2-Deoxy-D-ribose 1-phosphate (R02748, EC 2.4.2.1). Catalysed by purine-nucleoside phosphorylase: DTQ70_09200.
Adenosine <=> Adenine. Adenosine + Orthophosphate <=> Adenine + alpha-D-Ribose 1-phosphate (R01561, EC 2.4.2.1). Catalysed by purine-nucleoside phosphorylase: DTQ70_09200; purine-nucleoside/S-methyl-5'-thioadenosine phosphorylase / adenosine deaminase: pgeF.
Xanthine => Xanthosine 5'-phosphate. Xanthosine 5'-phosphate + Diphosphate <=> Xanthine + 5-Phospho-alpha-D-ribose 1-diphosphate (R02142, EC 2.4.2.8). Catalysed by hypoxanthine phosphoribosyltransferase: hpt.
Xanthosine 5'-phosphate => Xanthosine. Xanthosine 5'-phosphate + H2O <=> Xanthosine + Orthophosphate (R02719, EC 3.1.3.5). Catalysed by 5'-nucleotidase: DTQ70_29625, DTQ70_05410; 5'/3'-nucleotidase: DTQ70_17365.
Xanthosine <=> Xanthine. Xanthosine + Orthophosphate <=> Xanthine + alpha-D-Ribose 1-phosphate (R02297, EC 2.4.2.1). Catalysed by purine-nucleoside phosphorylase: DTQ70_09200.
(S)-Ureidoglycine => (S)-Ureidoglycolate. (S)-Ureidoglycine + H2O <=> (S)-Ureidoglycolate + Ammonia (R05554, EC 3.5.3.26). Catalysed by (S)-ureidoglycine aminohydrolase: DTQ70_15460.
ATP => 3',5'-Cyclic AMP. ATP <=> 3',5'-Cyclic AMP + Diphosphate (R00089, EC 4.6.1.1). Catalysed by adenylate cyclase: DTQ70_01570, DTQ70_00065, DTQ70_01965, DTQ70_21765.
3',5'-Cyclic AMP => AMP. 3',5'-Cyclic AMP + H2O <=> AMP (R00191, EC 3.1.4.53). Catalysed by 3',5'-cyclic-AMP phosphodiesterase: DTQ70_20765, DTQ70_22870, DTQ70_16920.
Guanine => GMP. GMP + Diphosphate <=> Guanine + 5-Phospho-alpha-D-ribose 1-diphosphate (R01229, EC 2.4.2.8). Catalysed by hypoxanthine phosphoribosyltransferase: hpt.
dGTP => dGMP. dGTP + H2O <=> dGMP + Diphosphate (R01855, EC 3.6.1.-). Catalysed by XTP/dITP diphosphohydrolase: rdgB (DTQ70_26945).
dGMP <=> Deoxyguanosine. dGMP + H2O <=> Deoxyguanosine + Orthophosphate (R01968, EC 3.1.3.5). Catalysed by 5'-nucleotidase: DTQ70_29625, DTQ70_05410; 5'/3'-nucleotidase: DTQ70_17365.
dGMP <=> dGDP. ATP + dGMP <=> ADP + dGDP (R02090, EC 2.7.4.8). Catalysed by guanylate kinase: DTQ70_21330.
N6-Succino-2-amino-2'-deoxyadenylate => dZMP. N6-Succino-2-amino-2'-deoxyadenylate <=> dZMP + Fumarate (R12851, EC 4.3.2.2). Catalysed by adenylosuccinate lyase: DTQ70_06575.
dZMP => dZDP. dZMP + ATP <=> dZDP + ADP (R12852, EC 2.7.4.8). Catalysed by guanylate kinase: DTQ70_21330.
dZDP => dZTP. dZDP + ATP <=> dZTP + ADP (R12853, EC 2.7.4.6). Catalysed by nucleoside-diphosphate kinase: DTQ70_26965.
Deoxyguanosine <=> Guanine. Deoxyguanosine + Orthophosphate <=> Guanine + 2-Deoxy-D-ribose 1-phosphate (R01969, EC 2.4.2.1). Catalysed by purine-nucleoside phosphorylase: DTQ70_09200.
GTP => Guanosine 3'-diphosphate 5'-triphosphate. ATP + GTP <=> AMP + Guanosine 3'-diphosphate 5'-triphosphate (R00429, EC 2.7.6.5). Catalysed by GTP diphosphokinase / guanosine-3',5'-bis(diphosphate) 3'-diphosphatase: DTQ70_01240.
Guanosine 3'-diphosphate 5'-triphosphate <=> Guanosine 3',5'-bis(diphosphate). Guanosine 3'-diphosphate 5'-triphosphate + H2O <=> Guanosine 3',5'-bis(diphosphate) + Orthophosphate (R03409, EC 3.6.1.11, 3.6.1.40). Catalysed by exopolyphosphatase / guanosine-5'-triphosphate,3'-diphosphate pyrophosphatase: DTQ70_29575, DTQ70_00970.
Guanosine 3',5'-bis(diphosphate) <=> GDP. Guanosine 3',5'-bis(diphosphate) + H2O <=> GDP + Diphosphate (R00336, EC 3.1.7.2). Catalysed by GTP diphosphokinase / guanosine-3',5'-bis(diphosphate) 3'-diphosphatase: DTQ70_01240.
GTP => 3',5'-Cyclic GMP. GTP <=> 3',5'-Cyclic GMP + Diphosphate (R00434, EC 4.6.1.1). Catalysed by adenylate cyclase: DTQ70_01570, DTQ70_00065, DTQ70_01965, DTQ70_21765.
IDP <=> ITP. ATP + IDP <=> ADP + ITP (R00722, EC 2.7.4.6). Catalysed by nucleoside-diphosphate kinase: DTQ70_26965.
ITP => IMP. ITP + H2O <=> IMP + Diphosphate (R00720, EC 3.6.1.66). Catalysed by XTP/dITP diphosphohydrolase: rdgB.
ADP-ribose => D-Ribose 5-phosphate. ADP-ribose + H2O <=> AMP + D-Ribose 5-phosphate (R01054, EC 3.6.1.13, 3.6.1.-). Catalysed by ADP-ribose diphosphatase: DTQ70_19265.
ADP-ribose => alpha-D-Ribose 1-phosphate. ADP-ribose + H2O <=> alpha-D-Ribose 1-phosphate + AMP (R01885, EC 3.6.1.21). Catalysed by ADP-sugar diphosphatase: DTQ70_10300.
alpha-D-Ribose 1-phosphate <=> D-Ribose 5-phosphate (R01057, EC 5.4.2.2). Catalysed by phosphoglucomutase: DTQ70_14900.
XTP => Xanthosine 5'-phosphate. XTP + H2O <=> Xanthosine 5'-phosphate + Diphosphate (R02720, EC 3.6.1.66). Catalysed by XTP/dITP diphosphohydrolase: rdgB.
dIDP <=> dITP. ATP + dIDP <=> ADP + dITP (R03530, EC 2.7.4.6). Catalysed by nucleoside-diphosphate kinase: DTQ70_26965.
dITP => 2'-Deoxyinosine 5'-phosphate. dITP + H2O <=> 2'-Deoxyinosine 5'-phosphate + Diphosphate (R03531, EC 3.6.1.66). Catalysed by XTP/dITP diphosphohydrolase: rdgB.
3'-AMP => Adenosine. 3'-AMP + H2O <=> Adenosine + Orthophosphate (R01562, EC 3.1.3.6). Catalysed by 5'/3'-nucleotidase: DTQ70_17365.
Guanosine 3'-phosphate => Guanosine. Guanosine 3'-phosphate + H2O <=> Guanosine + Orthophosphate (R02148, EC 3.1.3.6). Catalysed by 5'/3'-nucleotidase: DTQ70_17365.
Sulfate => Adenylyl sulfate. ATP + Sulfate <=> Diphosphate + Adenylyl sulfate (R00529, EC 2.7.7.4). Catalysed by sulfate adenylyltransferase subunit 1: DTQ70_24135; sulfate adenylyltransferase subunit 2: DTQ70_24140.

The pathway described above: Purine metabolism - Runella sp. SP2
KEGG pathway rup00230
Class: Metabolism > Nucleotide metabolism

## Modules complete in this genome
De novo purine biosynthesis, PRPP + glutamine => IMP (M00048)
Adenine ribonucleotide biosynthesis, IMP => ADP,ATP (M00049)
Guanine ribonucleotide biosynthesis, IMP => GDP,GTP (M00050)
Deoxyribonucleotide biosynthesis, ADP/GDP/CDP/UDP => dATP/dGTP/dCTP/dUTP (M00053)
PRPP biosynthesis, ribose-5P => PRPP (M00005)
